Sulfur metabolism in Caballeronia zhejiangensis OP 1
Subsystem of EMBL GEMs Caballeronia zhejiangensis OP 1, a genome-scale metabolic model of Caballeronia zhejiangensis OP 1. It holds 4 reactions and 5 genes.
The model file names no subsystems; reactions are grouped by the subsystem or pathway that their identifiers have in BiGG, VMH, KEGG or MetaCyc, so a group may be only a fragment of its pathway.

1. Adenosine 5'-phosphosulfate reductase;, EC 1.8.4.10
   Adenosine 5'-phosphosulfate + Reduced thioredoxin -> AMP + 2 H+ + Sulfite + Oxidized thioredoxin  (cytosol)
   Genes: WP_008351123.1

2. Sulfite reductase (NADPH2), EC 1.8.1.2
   5 H+ + 3 NADPH + Sulfite -> 3 H2O + Hydrogen sulfide + 3 NADP+  (cytosol)
   Genes: WP_008349761.1 and LDZ23_RS02825 [WP_034472944_1]

3. FMNH2 dependent monooxygenase
   Reduced FMN + O2 + Taurine -> Aminoacetaldehyde + FMN + H+ + H2O + Sulfite  (cytosol)
   Genes: ssuD [WP_008347568_1]

4. Aminoacetaldehyde oxidation
   Aminoacetaldehyde + H2O + NAD+ -> Glycine + 2 H+ + NADH  (cytosol)
   Genes: adh [WP_008347691_1]